glycolysis IV (plant cytosol)

Organism: Solanum melongena
Source: EggplantCyc enzyme list, placed on PMN pathways by enzyme name (computationally predicted pathway/genome database)

Identifier: PWY-1042
Synonyms: glycolysis 4
Pathway class: Glycolysis
Part of: superpathway of cytosolic glycolysis (plants), pyruvate dehydrogenase and TCA cycle
Linked pathways: β-D-fructofuranose 6-phosphate -> sucrose degradation III (sucrose invertase)
Evidence in the reference record: computational

Summary (from the reference record of this pathway):
General Background Glycolysis, which was first studied as a pathway for the utilization of glucose, is one of the components of central metabolism, the other two being the pentose phosphate pathway and the TCA cycle II (plants and fungi). As such, its functioning is essential under all conditions of growth because it produces six (β-D-glucose 6-phosphate, β-D-fructofuranose 6-phosphate, glycerone phosphate, 3-phospho-D-glycerate, phosphoenolpyruvate, and pyruvate) of the 13 precursor metabolites that are the starting materials for the biosynthesis of building blocks for macromolecules and other needed small molecules. Glycolysis can be found, if at least in part, in all organisms. Glycolysis has evolved as a catabolic anaerobic pathway that fulfills two essential functions: i) it oxidizes hexoses to generate ATP, reductants and pyruvate, and ii) it is an amphibolic pathway (pathway that involves both catabolism and anabolism) because it can reversibly produce hexoses from various low-molecular weight molecules. Because various degradation pathways feed into glycolysis at many different points, glycolysis or portions of it run in the forward or reverse direction, depending on the carbon source being utilized, in order to satisfy the cell's need for precursor metabolites. This switching of direction is possible because all but two of the enzymatic reactions comprising glycolysis are reversible, and the conversions catalyzed by the two exceptions are rendered functionally reversible by other enzymes (fructose-1,6-bisphosphatase I and phosphoenolpyruvate synthetase) that catalyze different irreversible reactions flowing in the opposite direction. About This Pathway In plants, glycolysis is the predominant pathway fueling respiration (see TCA cycle I (prokaryotic)) because, unlike animal mitochondria, plant mitochondria rarely respire fatty acids. In plants, this pathway occurs in two different subcellular locations: the cytosol and plastids, which are the sites of sucrose degradation III (sucrose invertase) and starch degradation I, respectively. Whereas the plastidic glycolysis pathway (see glycolysis I (from glucose 6-phosphate)) is identical to the conventional microbial glycolysis, the cytosolic pathway (i.e. this pathway) is slightly modified. These pathways can interact with one another though the action of highly selective transporters present in the inner plastid envelope. In chloroplasts in the dark, as well as in plastids of non-photosynthetic tissues, the primary function of glycolysis I (from glucose 6-phosphate) is the degradation of starch to generate carbon skeletons, reductants and ATP for anabolic pathways such as that of fatty acid biosynthesis initiation I via pyruvate decarboxylation to acetyl CoA. In the cytosol, the same products are generated from the degradation of sucrose. In the cytosol, there are two alternative reactions to the plastidic pathway: EC 2.7.1.90 and EC 1.2.1.9. The former represents an alternative to EC 2.7.1.11; this reaction utilizes diphosphate rather than ATP to convert β-D-fructofuranose 6-phosphate to β-D-fructofuranose 1,6-bisphosphate. The plant cytosol lacks soluble inorganic alkaline pyrophosphatases (PPiases) and, consequently, contains higher concentrations of diphosphate (up to 0.3 mM ). It has been proposed that the utilization of pyrophosphate rather than that of ATP in glycolysis is favored under nutritional Pi deprivation or oxygen deficiency [PMID 15012287]. The latter reaction, EC 1.2.1.9, provides a bypass between D-glyceraldehyde 3-phosphate and 3-phospho-D-glycerate, which allows for their conversion without phosphorylation by a non-phosphorylating glyceraldehyde 3-P dehydrogenase [PMID 15012287, 16927206]. This reaction produces NADPH but not ATP.

Reactions in order:
1. ATP + β-D-fructofuranose 6-phosphate => H+ + ADP + β-D-fructofuranose 1,6-bisphosphate (EC 2.7.1.11; 6PFRUCTPHOS-RXN)
   enzyme: 6-phosphofructokinase, encoded by SME2.5_00044.1_G00012.1, SME2.5_02547.1_G00002.1, SME2.5_02547.1_G00004.1, SME2.5_03632.1_G00003.1, SME2.5_04712.1_G00004.1, SME2.5_05086.1_G00002.1, SME2.5_05279.1_G00002.1, SME2.5_08812.1_G00002.1, SME2.5_08812.1_G00003.1, SME2.5_01376.1_G00007.1, SME2.5_09941.1_G00001.1
2. β-D-fructofuranose 6-phosphate + diphosphate => H+ + phosphate + β-D-fructofuranose 1,6-bisphosphate (EC 2.7.1.90; 2.7.1.90-RXN)
   enzyme: diphosphate:fructose-6-phosphate 1-phosphotransferase, encoded by SME2.5_02198.1_G00001.1, SME2.5_16776.1_G00001.1, SME2.5_02836.1_G00008.1, SME2.5_02956.1_G00009.1, SME2.5_04851.1_G00005.1, SME2.5_05312.1_G00008.1
3. β-D-fructofuranose 1,6-bisphosphate <=> glycerone phosphate + D-glyceraldehyde 3-phosphate (EC 4.1.2.13; F16ALDOLASE-RXN)
   enzyme: fructose-bisphosphate aldolase, encoded by SME2.5_01897.1_G00006.1, SME2.5_02055.1_G00002.1, SME2.5_14763.1_G00003.1, SME2.5_02955.1_G00005.1, SME2.5_03245.1_G00008.1, SME2.5_00175.1_G00006.1, SME2.5_04756.1_G00008.1, SME2.5_04917.1_G00006.1, SME2.5_00897.1_G00002.1, SME2.5_07773.1_G00003.1
   follows step 1
4. glycerone phosphate <=> D-glyceraldehyde 3-phosphate (EC 5.3.1.1; TRIOSEPISOMERIZATION-RXN)
   enzyme: triose-phosphate isomerase, encoded by SME2.5_02391.1_G00006.1, SME2.5_04442.1_G00002.1, SME2.5_05599.1_G00003.1, SME2.5_00563.1_G00002.1, SME2.5_05823.1_G00004.1, SME2.5_06886.1_G00003.1
5. D-glyceraldehyde 3-phosphate + phosphate + NAD+ <=> H+ + 3-phospho-D-glyceroyl phosphate + NADH (EC 1.2.1.12; GAPOXNPHOSPHN-RXN)
   enzyme: glyceraldehyde-3-phosphate dehydrogenase, encoded by SME2.5_00106.1_G00014.1, SME2.5_19309.1_G00001.1, SME2.5_02902.1_G00005.1, SME2.5_00179.1_G00007.1, SME2.5_04212.1_G00001.1, SME2.5_06902.1_G00004.1, SME2.5_07918.1_G00003.1, SME2.5_10812.1_G00004.1, SME2.5_00026.1_G00001.1
   follows step 3
6. 3-phospho-D-glyceroyl phosphate + ADP <=> 3-phospho-D-glycerate + ATP (EC 2.7.2.3; PHOSGLYPHOS-RXN)
   enzyme: phosphoglycerate kinase, encoded by SME2.5_01945.1_G00009.1, SME2.5_01945.1_G00010.1, SME2.5_00004.1_G00012.1
7. D-glyceraldehyde 3-phosphate + NADP+ + H2O => 2 H+ + 3-phospho-D-glycerate + NADPH (EC 1.2.1.9; 1.2.1.9-RXN)
   enzyme: NADP-dependent glyceraldehyde-3-phosphate dehydrogenase, encoded by SME2.5_00016.1_G00002.1
   follows step 4
8. 3-phospho-D-glycerate <=> 2-phospho-D-glycerate (EC 5.4.2.12; 3PGAREARR-RXN)
   enzyme: 2,3-bisphosphoglycerate-independent phosphoglycerate mutase, encoded by SME2.5_09610.1_G00001.1, SME2.5_01683.1_G00001.1
   follows step 6
9. 2-phospho-D-glycerate <=> phosphoenolpyruvate + H2O (EC 4.2.1.11; 2PGADEHYDRAT-RXN)
   enzyme: enolase, encoded by SME2.5_16111.1_G00001.1, SME2.5_16124.1_G00001.1, SME2.5_17658.1_G00001.1, SME2.5_02516.1_G00008.1, SME2.5_26607.1_G00002.1, SME2.5_00227.1_G00005.1, SME2.5_00292.1_G00002.1, SME2.5_00378.1_G00026.1, SME2.5_09644.1_G00002.1, SME2.5_00021.1_G00021.1
10. H+ + phosphoenolpyruvate + ADP => pyruvate + ATP (EC 2.7.1.40; PEPDEPHOS-RXN)
   enzyme: pyruvate kinase, encoded by SME2.5_00162.1_G00004.1, SME2.5_03824.1_G00005.1, SME2.5_04641.1_G00001.1, SME2.5_00447.1_G00007.1, SME2.5_06344.1_G00002.1, SME2.5_01301.1_G00006.1, SME2.5_01334.1_G00004.1, SME2.5_01657.1_G00006.1, SME2.5_12068.1_G00003.1

Genes (67): SME2.5_00044.1_G00012.1, SME2.5_02547.1_G00002.1, SME2.5_02547.1_G00004.1, SME2.5_03632.1_G00003.1, SME2.5_04712.1_G00004.1, SME2.5_05086.1_G00002.1, SME2.5_05279.1_G00002.1, SME2.5_08812.1_G00002.1, SME2.5_08812.1_G00003.1, SME2.5_01376.1_G00007.1, SME2.5_09941.1_G00001.1, SME2.5_02198.1_G00001.1, SME2.5_16776.1_G00001.1, SME2.5_02836.1_G00008.1, SME2.5_02956.1_G00009.1, SME2.5_04851.1_G00005.1, SME2.5_05312.1_G00008.1, SME2.5_01897.1_G00006.1, SME2.5_02055.1_G00002.1, SME2.5_14763.1_G00003.1, SME2.5_02955.1_G00005.1, SME2.5_03245.1_G00008.1, SME2.5_00175.1_G00006.1, SME2.5_04756.1_G00008.1, SME2.5_04917.1_G00006.1, SME2.5_00897.1_G00002.1, SME2.5_07773.1_G00003.1, SME2.5_02391.1_G00006.1, SME2.5_04442.1_G00002.1, SME2.5_05599.1_G00003.1, SME2.5_00563.1_G00002.1, SME2.5_05823.1_G00004.1, SME2.5_06886.1_G00003.1, SME2.5_00106.1_G00014.1, SME2.5_19309.1_G00001.1, SME2.5_02902.1_G00005.1, SME2.5_00179.1_G00007.1, SME2.5_04212.1_G00001.1, SME2.5_06902.1_G00004.1, SME2.5_07918.1_G00003.1, SME2.5_10812.1_G00004.1, SME2.5_00026.1_G00001.1, SME2.5_01945.1_G00009.1, SME2.5_01945.1_G00010.1, SME2.5_00004.1_G00012.1, SME2.5_00016.1_G00002.1, SME2.5_09610.1_G00001.1, SME2.5_01683.1_G00001.1, SME2.5_16111.1_G00001.1, SME2.5_16124.1_G00001.1, SME2.5_17658.1_G00001.1, SME2.5_02516.1_G00008.1, SME2.5_26607.1_G00002.1, SME2.5_00227.1_G00005.1, SME2.5_00292.1_G00002.1, SME2.5_00378.1_G00026.1, SME2.5_09644.1_G00002.1, SME2.5_00021.1_G00021.1, SME2.5_00162.1_G00004.1, SME2.5_03824.1_G00005.1, SME2.5_04641.1_G00001.1, SME2.5_00447.1_G00007.1, SME2.5_06344.1_G00002.1, SME2.5_01301.1_G00006.1, SME2.5_01334.1_G00004.1, SME2.5_01657.1_G00006.1, SME2.5_12068.1_G00003.1
